Mycolic acid biosynthesis - Chryseobacterium scophthalmum
KEGG pathway csco00074
Organism: Chryseobacterium scophthalmum (Prokaryotes > Bacteria > Bacteroidota > Chryseobacterium)
Genes are placed on KEGG's reference pathway by orthology. The organism may not use every step.
Only part of this genome's gene assignments is listed here.
Class: Metabolism > Lipid metabolism

Mycolic acids are alpha-alkyl, beta-hydroxy long-chain fatty acids, which are essential components of the cell walls of mycobacteria and related bacteria such as Nocardia and Rhodococcus. The structures of mycolic acids are composed of a meromycolic chain and an alpha-branch. Functional groups and carbon chain lengths vary depending on the genus, species and strain levels of bacteria. Corynebacteria also synthesize mycolic acids, called corynomycolic acids, which are shorter and less modified than mycobacterial mycolic acids. In mycobacteria, the biosynthetic pathway starts with de novo synthesis and elongation of fatty acids by FAS I and FAS II, respectively. FAS II products undergo further elongation, desaturation and modification to produce meromycolic acids, while carboxylation of very-long-chain acyl-CoA further elongated by FAS I yields carboxyacyl-CoA (alpha-branch). Mycolic beta-ketoester formed by condensation of the activated meromycolic chain and the carboxylated acyl chain, upon reduction, leads to the mature mycolate, TMM (trehalose monomycolate). Mycolyltransferase (Ag85) then catalyzes the transfer of a mycolate from TMM to the cell wall arabinogalactan and to other TMMs to form mAGP and TDM (trehalose dimycolate), respectively.

Reactions
Malonyl-CoA + Acyl-carrier protein => Malonyl-[acyl-carrier protein]. Malonyl-CoA + Acyl-carrier protein <=> CoA + Malonyl-[acyl-carrier protein] (R01626, EC 2.3.1.39). Catalysed by [acyl-carrier-protein] S-malonyltransferase: fabD (ACLB9Y_16270).

Other genes on the map
ACLB9Y_08110: acyl-ACP desaturase [K03921; EC 1.14.19.2, 1.14.19.11, 1.14.19.26]
